Organism: Cucumis sativus
Source: MapMan bin assignment (MapMan store resource 536)

Genes assigned to this bin (1):
- csav3_5g026890

MapMan bin: Protein modification > targeting peptide maturation > mitochondrion > preprotein processing peptidase (ATP23)
Identifier: 18.11.2.5
Parent bin: Protein modification > targeting peptide maturation > mitochondrion
